16bestgem Fragilariopsis cylindrus: L-phenylalanine degradation III
Organism: Fragilariopsis cylindrus
3 reactions and 20 genes.

1. L-Phenylalanine(L-histidine):pyruvate aminotransferase (2.6.1.58-RXN)
   L-phenylalanine + pyruvate ⇌ 3-phenyl-2-oxopropanoate + L-alanine  (cytosol)
   Genes: (FRACYDRAFT_190993) or (FRACYDRAFT_195837) or (FRACYDRAFT_157973)

2. putative aspartate aminotransferase (RXN-10814)
   L-phenylalanine + 2-oxoglutarate ⇌ 3-phenyl-2-oxopropanoate + L-glutamate  (cytosol)
   Genes: (FRACYDRAFT_238714) or (FRACYDRAFT_209612) or (FRACYDRAFT_170472) or (FRACYDRAFT_191710 and FRACYDRAFT_140996) or (FRACYDRAFT_209612 and FRACYDRAFT_170472) or (FRACYDRAFT_273803) or (FRACYDRAFT_179232) or (FRACYDRAFT_193396)

3. Phenylethylalcohol:NAD+ oxidoreductase (RXN-7700)
   2-phenylethanol + NAD+ ⇌ H+ + phenylacetaldehyde + NADH  (cytosol)
   Genes: (FRACYDRAFT_206538 and FRACYDRAFT_268209) or (FRACYDRAFT_224189 and FRACYDRAFT_141781) or (FRACYDRAFT_277191 and FRACYDRAFT_146601) or (FRACYDRAFT_142959) or (FRACYDRAFT_160914) or (FRACYDRAFT_206538) or (FRACYDRAFT_277191) or (FRACYDRAFT_146601) or (FRACYDRAFT_208777)

Genes: FRACYDRAFT_190993, FRACYDRAFT_195837, FRACYDRAFT_157973, FRACYDRAFT_238714, FRACYDRAFT_209612, FRACYDRAFT_170472, FRACYDRAFT_191710, FRACYDRAFT_140996, FRACYDRAFT_273803, FRACYDRAFT_179232, FRACYDRAFT_193396, FRACYDRAFT_206538, FRACYDRAFT_268209, FRACYDRAFT_224189, FRACYDRAFT_141781, FRACYDRAFT_277191, FRACYDRAFT_146601, FRACYDRAFT_142959, FRACYDRAFT_160914, FRACYDRAFT_208777